Inorganic Ion Transport and Metabolism in Phenylobacterium immobile ATCC 35973 strain E
Subsystem of EMBL GEMs Phenylobacterium immobile ATCC 35973 strain E, a genome-scale metabolic model of Phenylobacterium immobile ATCC 35973 strain E. It holds 40 reactions and 28 genes.
The model file names no subsystems; reactions are grouped by the subsystem or pathway that their identifiers have in BiGG, VMH, KEGG or MetaCyc, so a group may be only a fragment of its pathway.

1. Calcium / sodium antiporter (1:1)
   Calcium [cytosol] + Sodium [periplasm] ⇌ Sodium [cytosol] + Calcium [periplasm]

2. Chloride transport out via proton antiport (2:1) (periplasm)
   H+ [cytosol] + 2 Chloride [periplasm] → 2 Chloride [cytosol] + H+ [periplasm]

3. Cuprous Oxidase (Cu+1), EC 1.16.3
   4 Cu+ + 4 H+ + O2 → 4 Cu2+ + 2 H2O  (periplasm)
   Genes: WP_091740849.1

4. Copper transport in via permease (no H+)
   Cu2+ [periplasm] → Cu2+ [cytosol]

5. FMNH2-dependent monooxygenase, EC 1.14.14.5
   Reduced FMN + Isethionic acid + O2 → FMN + Glycolaldehyde + H+ + H2O + Sulfite  (cytosol)
   Genes: WP_091743228.1

6. FMNH2-dependent monooxygenase (methanesulfonate), EC 1.14.14.5
   Reduced FMN + Methanesulfonate + O2 → Formaldehyde + FMN + H+ + H2O + Sulfite  (cytosol)
   Genes: WP_091743228.1

7. FMNH2-dependent monooxygenase (ethanesulfonate)
   Ethanesulfonate + Reduced FMN + O2 → Acetaldehyde + FMN + H+ + H2O + Sulfite  (cytosol)
   Genes: WP_091743228.1

8. FMNH2-dependent monooxygenase (butanesulfonate), EC 1.14.14.5
   Butanesulfonate + Reduced FMN + O2 → Butanal + FMN + H+ + H2O + Sulfite  (cytosol)
   Genes: WP_091743228.1

9. FMNH2-dependent monooxygenase (sulfoacetate)
   Reduced FMN + O2 + Sulfoacetate → FMN + Glyoxylate + H+ + H2O + Sulfite  (cytosol)
   Genes: WP_091743228.1

10. Fe-enterobactin transport via ABC system (periplasm), EC 3.6.3.34
   ATP [cytosol] + H2O [cytosol] + Fe-enterobactin [periplasm] → ADP [cytosol] + Fe-enterobactin [cytosol] + H+ [cytosol] + Phosphate [cytosol]

11. Fe-enterobactin reduction (Fe(III)-unloading)
   FADH2 + 2 Fe-enterobactin → 2 Enterochelin + FAD + 2 Fe2+ + 2 H+  (cytosol)

12. Iron (Fe+2) transport out via proton antiport (periplasm)
   Fe2+ [cytosol] + H+ [periplasm] → H+ [cytosol] + Fe2+ [periplasm]
   Genes: WP_091736481.1

13. Ferroxidase, EC 1.16.3.1
   4 Fe2+ + 4 H+ + O2 → 4 Fe3+ + 2 H2O  (periplasm)
   Genes: WP_091740849.1

14. Enterochelin transport (secretion periplasm)
   Enterochelin [periplasm] + H+ [periplasm] → H+ [cytosol] + Enterochelin [extracellular space]
   Genes: WP_091739267.1 or WP_091742653.1 or WP_091743028.1

15. Magnesium (+2) transport in via diffusion
   Magnesium [periplasm] → Magnesium [cytosol]
   Genes: WP_091735457.1

16. Magnesium (Mg+2) ABC transporter (ubtake, periplasm), EC 3.6.3.2
   ATP [cytosol] + H2O [cytosol] + Magnesium [periplasm] → ADP [cytosol] + H+ [cytosol] + Magnesium [cytosol] + Phosphate [cytosol]
   Genes: WP_091739131.1 or WP_091740719.1

17. Manganese (Mn+2) transport out via proton antiport (periplasm)
   Mn2+ [cytosol] + H+ [periplasm] → H+ [cytosol] + Mn2+ [periplasm]
   Genes: WP_091735100.1 or WP_091736481.1

18. Molybdate transport via ABC system (periplasm), EC 3.6.3.29
   ATP [cytosol] + H2O [cytosol] + Molybdate [periplasm] → ADP [cytosol] + H+ [cytosol] + Molybdate [cytosol] + Phosphate [cytosol]
   Genes: WP_091740080.1 and WP_091740082.1 and WP_091740084.1 and WP_091742609.1

19. Sodium proton antiporter (H:NA is 2) (periplasm)
   Sodium [cytosol] + 2 H+ [periplasm] → 2 H+ [cytosol] + Sodium [periplasm]
   Genes: WP_091740604.1

20. Sodium transport out via proton antiport (cytoplasm to periplasm)
   Sodium [cytosol] + H+ [periplasm] → H+ [cytosol] + Sodium [periplasm]
   Genes: WP_091736061.1 or WP_091742396.1

21. Ammonia reversible transport (periplasm)
   Ammonium [periplasm] ⇌ Ammonium [cytosol]
   Genes: WP_091739304.1 (can also be spontaneous)

22. Nitrite transport in via proton symport, reversible (periplasm)
   H+ [periplasm] + Nitrite [periplasm] ⇌ H+ [cytosol] + Nitrite [cytosol]

23. O2 transport via diffusion (periplasm)
   O2 [periplasm] ⇌ O2 [cytosol]
   Genes: none (spontaneous)

24. Phosphate reversible transport via symport (periplasm)
   H+ [periplasm] + Phosphate [periplasm] ⇌ H+ [cytosol] + Phosphate [cytosol]
   Genes: WP_091736819.1

25. Phosphate transport via ABC system (uptake, periplasm), EC 3.6.3.27
   ATP [cytosol] + H2O [cytosol] + Phosphate [periplasm] → ADP [cytosol] + H+ [cytosol] + 2 Phosphate [cytosol]
   Genes: WP_091735423.1 and WP_091735426.1 and WP_091735428.1 and WP_091743028.1

26. Salmochelin S4 Fe III transport via ABC system periplasm
   ATP [cytosol] + H2O [cytosol] + Salmochelin-S4-Fe-III [periplasm] → ADP [cytosol] + H+ [cytosol] + Phosphate [cytosol] + Salmochelin-S4-Fe-III [cytosol]

27. Salmochelin S4 Fe III reduction Fe III unloading
   FADH2 + 2 Salmochelin-S4-Fe-III → FAD + 2 Fe2+ + 2 H+ + 2 Salmochelin-S4  (cytosol)

28. Salmochelin S4 transport secretion periplasm
   H+ [periplasm] + Salmochelin-S4 [periplasm] → H+ [cytosol] + Salmochelin-S4 [extracellular space]

29. Sulfate transport in via proton symport (periplasm to cytoplasm)
   H+ [periplasm] + Sulfate [periplasm] → H+ [cytosol] + Sulfate [cytosol]
   Genes: WP_091741355.1

30. Sulfate transport via ABC system (periplasm), EC 3.6.3.25
   ATP [cytosol] + H2O [cytosol] + Sulfate [periplasm] → ADP [cytosol] + H+ [cytosol] + Phosphate [cytosol] + Sulfate [cytosol]
   Genes: WP_091740080.1 and WP_091740082.1 and WP_091740084.1 and WP_091742609.1

31. Thiosulfate transport via ABC system (periplasm), EC 3.6.3.25
   ATP [cytosol] + H2O [cytosol] + Thiosulfate [periplasm] → ADP [cytosol] + H+ [cytosol] + Phosphate [cytosol] + Thiosulfate [cytosol]
   Genes: WP_091740080.1 and WP_091740082.1 and WP_091740084.1 and WP_091742609.1

32. Zinc (Zn+2) transport out via proton antiport (periplasm)
   Zinc [cytosol] + H+ [periplasm] → H+ [cytosol] + Zinc [periplasm]
   Genes: WP_091735100.1 or WP_091736481.1

33. Cadmium (Cd+2) transport out via proton antiport (periplasm)
   Cadmium [cytosol] + H+ [periplasm] → H+ [cytosol] + Cadmium [periplasm]
   Genes: WP_091735100.1 or WP_091736481.1

34. Cadmium (+2) transport in via permease (no H+)
   Cadmium [periplasm] → Cadmium [cytosol]

35. Cobalt (Co+2) transport out via proton antiport (periplasm)
   Co2+ [cytosol] + H+ [periplasm] → H+ [cytosol] + Co2+ [periplasm]
   Genes: WP_091735100.1 or WP_091736481.1

36. Cobalt transport in via permease (no H+)
   Co2+ [periplasm] → Co2+ [cytosol]
   Genes: WP_091735457.1

37. Potassium transport in via proton symport (periplasm)
   H+ [periplasm] + Potassium [periplasm] → H+ [cytosol] + Potassium [cytosol]
   Genes: WP_091735941.1 or WP_091740601.1 or WP_091741584.1

38. Potassium transport out via proton antiport (periplasm)
   Potassium [cytosol] + H+ [periplasm] → H+ [cytosol] + Potassium [periplasm]
   Genes: WP_091736061.1 or WP_091736735.1 or WP_091739424.1 or WP_091742396.1

39. Nickle (Ni+2) transport out via proton antiport (periplasm)
   Nickel [cytosol] + H+ [periplasm] → H+ [cytosol] + Nickel [periplasm]
   Genes: WP_091735100.1 or WP_091736481.1

40. Nickel (+2) transport in via permease (no H+)
   Nickel [periplasm] → Nickel [cytosol]
   Genes: WP_091735457.1

Genes: WP_091735100.1, WP_091736481.1, WP_091735457.1, WP_091740849.1, WP_091743228.1, WP_091739267.1, WP_091742653.1, WP_091743028.1, WP_091735941.1, WP_091740601.1, WP_091741584.1, WP_091736061.1, WP_091736735.1, WP_091739424.1, WP_091742396.1, WP_091739131.1, WP_091740719.1, WP_091740080.1, WP_091740082.1, WP_091740084.1, WP_091742609.1, WP_091740604.1, WP_091739304.1, WP_091736819.1, WP_091735423.1, WP_091735426.1, WP_091735428.1, WP_091741355.1